Upstream protein: AKAP1
Organism: Homo sapiens
Modification: phosphorylation
Evidence: text mining, prediction, high-throughput screens or automatic expansion of pathway diagrams; not curated as such by hand; the effect may be indirect
Protein name: A-kinase anchor protein 1, mitochondrial

Proteins and sites reported downstream:
- DNM1L: Ser637 [REACH; PMID 22049414, 24412345, 28556983, 32108342, 32312949]